A KEGG organism pathway
Organism: Paraglaciecola psychrophila (Prokaryotes > Bacteria > other Gammaproteobacteria > Paraglaciecola)
The steps and any description are KEGG's general ones. This genome's genes are matched to them by orthology.

[Reaction sequence 1 (genes listed for only part of it)]
1) D-Glucose 1-phosphate => UDP-glucose. UTP + D-Glucose 1-phosphate <=> Diphosphate + UDP-glucose (R00289, EC 2.7.7.9). Catalysed by UTP--glucose-1-phosphate uridylyltransferase: C427_1655.
2) UDP-glucose => Amylose. Reaction R00292. No gene is listed for this step.
3) From the substrate of step 1: D-Glucose 1-phosphate => ADP-glucose. ATP + D-Glucose 1-phosphate <=> Diphosphate + ADP-glucose (R00948, EC 2.7.7.27). Catalysed by glucose-1-phosphate adenylyltransferase: C427_4036.
4) ADP-glucose => Amylose. ADP-glucose + Amylose <=> ADP + Amylose (R02421, EC 2.4.1.21). Catalysed by starch synthase: glgA (C427_0122).
5) Amylose <=> Starch (R02110, EC 2.4.1.18). Catalysed by 1,4-alpha-glucan branching enzyme: C427_1859.

[Reaction sequence 2]
1) Starch => D-Glucose 1-phosphate. Starch + Orthophosphate <=> Amylose + D-Glucose 1-phosphate (R02111, EC 2.4.1.1). Catalysed by glycogen phosphorylase: C427_3208; 4-alpha-glucanotransferase: malQ (C427_1857), malQ (C427_1858); pullulanase: C427_2238.
2) D-Glucose 1-phosphate <=> D-Glucose 6-phosphate (R08639, EC 5.4.2.2). Catalysed by phosphoglucomutase: C427_3209.

[Further reactions]
* Starch => Maltodextrin. Starch + n H2O <=> (n+1) Maltodextrin (R11261, EC 3.2.1.68). Catalysed by isoamylase: C427_1860.
* D-Glucose => D-Glucose 6-phosphate. ATP + D-Glucose <=> ADP + D-Glucose 6-phosphate (R00299, EC 2.7.1.2). Catalysed by glucokinase: C427_4551.
* alpha,alpha-Trehalose => D-Glucose. alpha,alpha-Trehalose + H2O <=> 2 D-Glucose (R00010, EC 3.2.1.28). Catalysed by alpha,alpha-trehalase: C427_0659.
* D-Glucose 6-phosphate <=> D-Fructose 6-phosphate (R00771, EC 5.3.1.9). Catalysed by glucose-6-phosphate isomerase: pgi (C427_0714).
* alpha,alpha-Trehalose => alpha,alpha'-Trehalose 6-phosphate. alpha,alpha-Trehalose + Protein N(pi)-phospho-L-histidine <=> alpha,alpha'-Trehalose 6-phosphate + Protein histidine (R02780, EC 2.7.1.201). Catalysed by sugar PTS system EIIA component: C427_3197.
* Cellobiose => D-Glucose. Cellobiose + H2O <=> 2 D-Glucose (R00306, EC 3.2.1.21). Catalysed by beta-glucosidase: C427_1114, C427_1115, C427_1401, C427_3394, C427_3396.
* Cellodextrin => Cellobiose + D-Glucose. Cellodextrin + (n-2) H2O <=> (n-2) D-Glucose + Cellobiose (R02887, EC 3.2.1.21). Catalysed by beta-glucosidase: C427_1114, C427_1115, C427_1401, C427_3394, C427_3396.
* Starch <=> Dextrin + Maltose (R02112, EC 3.2.1.1). Catalysed by alpha-amylase: C427_1571.
* Maltose => Maltose 6'-phosphate. Protein N(pi)-phospho-L-histidine + Maltose <=> Protein histidine + Maltose 6'-phosphate (R04111, EC 2.7.1.208). Catalysed by sugar PTS system EIIA component: C427_3197.
* Maltose => D-Glucose + Amylose. Amylose + n D-Glucose <=> n Maltose (R05196, EC 2.4.1.25). Catalysed by 4-alpha-glucanotransferase: malQ.
* Maltodextrin => Maltose. Maltodextrin + H2O <=> Maltose (R11262, EC 3.2.1.1). Catalysed by alpha-amylase: C427_1571.
* Sucrose <=> D-Fructose + D-Glucose 1-phosphate. Sucrose + Orthophosphate <=> D-Fructose + D-Glucose 1-phosphate (R00803, EC 2.4.1.7). Catalysed by sucrose phosphorylase: C427_3016.
* beta-D-Glucoside => D-Glucose. beta-D-Glucoside + H2O <=> D-Glucose + ROH (R03527, EC 3.2.1.21). Catalysed by beta-glucosidase: C427_1114, C427_1115, C427_1401, C427_3394, C427_3396.

[Compounds on the reference map, across all species]
UDP-glucose; D-Glucose; D-Fructose 6-phosphate; Sucrose; D-Glucose 6-phosphate; D-Fructose; D-Glucose 1-phosphate; Cellobiose; Maltose; Isomaltose; Starch; Dextran; GDP-glucose; ADP-glucose; CDP-glucose; beta-D-Glucose 1-phosphate; alpha,alpha'-Trehalose 6-phosphate; Amylose; Dextrin; Cellulose; beta-D-Glucoside; 1,3-beta-D-Glucan; Cyclomaltodextrin; alpha,alpha-Trehalose; alpha-D-Glucose 1,6-bisphosphate; Levanbiose; Cellodextrin; Maltodextrin; Sucrose 6'-phosphate; Maltose 6'-phosphate; (2,1-beta-D-Fructosyl)n; 6-Phospho-beta-D-glucosyl-(1,4)-D-glucose; 3-Ketosucrose; Levan; 1-alpha-D-[(1->4)-alpha-D-Glucosyl](n-1)-alpha-D-glucopyranoside; Sucrose 6-phosphate; alpha-Maltose 1-phosphate

The pathway described above: Starch and sucrose metabolism - Paraglaciecola psychrophila
KEGG pathway gps00500
Class: Metabolism > Carbohydrate metabolism

[Modules complete in this genome]
* Glycogen degradation, glycogen => glucose-6P (M00855)
* Glycogen biosynthesis, glucose-1P => glycogen/starch (M00854)

[Related pathways]
* Glycolysis / Gluconeogenesis; Amino sugar and nucleotide sugar metabolism
